Organism: Vibrio ouci. Proteins placed by automatic annotation (unreviewed entries).

Sub-pathway: prephenate from chorismate
Step 1 of 1: chorismate mutase (EC 5.4.99.5); prephenate dehydrogenase (EC 1.3.1.12). Genes: ELS82_13720 (A0A4Y8WE98)
  chorismate = prephenate [RHEA:13897]
  prephenate + NAD(+) = 3-(4-hydroxyphenyl)pyruvate + CO2 + NADH [RHEA:13869]
Step 1 of 1: chorismate mutase (EC 5.4.99.5); prephenate dehydratase (EC 4.2.1.51). Genes: pheA (ELS82_13675, A0A4Y8WF82)
  chorismate = prephenate [RHEA:13897]
  prephenate + H(+) = 3-phenylpyruvate + CO2 + H2O [RHEA:21648]

Pathway: prephenate biosynthesis (metabolic intermediate biosynthesis) in Vibrio ouci.
